Bile secretion - Myotis lucifugus (little brown bat)
KEGG pathway mlf04976
Organism: Myotis lucifugus (little brown bat) (Eukaryotes > Animals > Mammals > Chiroptera)
Projected from a reference pathway through KEGG orthologs, so not all of it need apply to this organism.
Class: Organismal Systems > Digestive system

## Interactions and regulation (reference wiring, genes placed by orthology)
  Cholic acid/Chenodeoxycholate/Taurocholate binds NR1H4.
  NR1H4 binds RXRA.
  NR1H4 induces expression of NR0B2, ABCB11 and ABCC2.
  NR0B2 represses expression of 102434576 [CYP7A1], SLCO1A2/102441621 [SLCO1B] and SLC10A1.
  NR1H4 induces expression of ABCB4 and the complex of SLC51A + SLC51B.
  SCTR activates GNAS/102433989 [GNAS].
  GNAS/102433989 [GNAS] activates ADCY2 group (ADCY2, ADCY3, ADCY4, ADCY5, ADCY6, ADCY8, ADCY9).
  ADCY2 group activates 3',5'-Cyclic AMP.
  3',5'-Cyclic AMP activates PRKACA/PRKACB.
  PRKACA/PRKACB activates CFTR.

## Genes
  HMGCR (102436294): 3-hydroxy-3-methylglutaryl-Coenzyme A reductase isoform X1 [K00021; EC 1.1.1.34]
  102434576: cholesterol 7-alpha-monooxygenase [K00489; EC 1.14.14.23]
  102433860: acyl-coenzyme A amino acid N-acyltransferase 2-like isoform X2 [K00659; EC 2.3.1.65, 3.1.2.27, 3.1.2.2]
  BAAT (102434162): bile acid-CoA:amino acid N-acyltransferase [K00659; EC 2.3.1.65, 3.1.2.27, 3.1.2.2]
  102423273: UDP-glucuronosyltransferase 2B31-like [K00699; EC 2.4.1.17]
  102440452: UDP-glucuronosyltransferase 2B31-like isoform X1 [K00699; EC 2.4.1.17]
  102440644: UDP-glucuronosyltransferase 1-1 isoform X1 [K00699; EC 2.4.1.17]
  102440960: UDP-glucuronosyltransferase 2B31-like isoform X1 [K00699; EC 2.4.1.17]
  102441268: UDP-glucuronosyltransferase 2B31-like [K00699; EC 2.4.1.17]
  102441782: UDP-glucuronosyltransferase 2A3 isoform X2 [K00699; EC 2.4.1.17]
  102441787: UDP-glucuronosyltransferase 2B31-like isoform X1 [K00699; EC 2.4.1.17]
  102442302: LOW QUALITY PROTEIN: UDP-glucuronosyltransferase 2A1-like [K00699; EC 2.4.1.17]
  102442620: UDP-glucuronosyltransferase 2B31-like isoform X1 [K00699; EC 2.4.1.17]
  111823445: UDP-glucuronosyltransferase 2A1-like [K00699; EC 2.4.1.17]
  111828057: UDP-glucuronosyltransferase 1-6-like [K00699; EC 2.4.1.17]
  102417711: LOW QUALITY PROTEIN: sodium/potassium-transporting ATPase subunit alpha-2-like [K01539; EC 7.2.2.13]
  ATP1A3 (102420715): sodium/potassium-transporting ATPase subunit alpha-3 [K01539; EC 7.2.2.13]
  ATP1A2 (102429118): sodium/potassium-transporting ATPase subunit alpha-2 [K01539; EC 7.2.2.13]
  ATP1A1 (102432129): LOW QUALITY PROTEIN: sodium/potassium-transporting ATPase subunit alpha-1 [K01539; EC 7.2.2.13]
  102441641: sodium/potassium-transporting ATPase subunit alpha-4 [K01539; EC 7.2.2.13]
  ATP1B3 (102422636): sodium/potassium-transporting ATPase subunit beta-3 isoform X3 [K01540]
  ATP1B1 (102423315): sodium/potassium-transporting ATPase subunit beta-1 [K01540]
  ATP1B2 (102428886): sodium/potassium-transporting ATPase subunit beta-2 isoform X1 [K01540]
  ATP1B4 (102442187): protein ATP1B4 isoform X1 [K01540]
  SLCO1A2 (102440703): solute carrier organic anion transporter family, member 1A [K03460]
  PRKACA (102417960): LOW QUALITY PROTEIN: cAMP-dependent protein kinase catalytic subunit alpha [K04345; EC 2.7.11.11]
  PRKACB (102437773): cAMP-dependent protein kinase catalytic subunit beta isoform X1 [K04345; EC 2.7.11.11]
  SCTR (102423916): secretin receptor [K04588]
  GNAS (102428502): guanine nucleotide-binding protein G(s) subunit alpha isoforms short isoform X11 [K04632]
  102433989: neuroendocrine secretory protein 55-like [K04632]
  KCNN2 (102435562): small conductance calcium-activated potassium channel protein 2 [K04943]
  CFTR (102419125): cystic fibrosis transmembrane conductance regulator isoform X2 [K05031; EC 5.6.1.6]
  102441621: solute carrier organic anion transporter family, member 1B [K05043]
  ABCB1 (102422812): multidrug resistance protein 1 [K05658; EC 7.6.2.2]
  ABCB4 (102429434): phosphatidylcholine translocator ABCB4 [K05659; EC 7.6.2.2]
  ABCB11 (102438358): bile salt export pump isoform X1 [K05664]
  ABCC2 (102420653): canalicular multispecific organic anion transporter 1 [K05666]
  ABCC3 (102427804): LOW QUALITY PROTEIN: canalicular multispecific organic anion transporter 2 [K05667]
  ABCC4 (102440285): multidrug resistance-associated protein 4 [K05673]
  102417789: ATP-binding cassette sub-family G member 2 [K05681]
  111822977: ATP-binding cassette sub-family G member 2-like [K05681]
  ABCG5 (102440650): ATP-binding cassette sub-family G member 5 [K05683]
  ABCG8 (102440954): ATP-binding cassette sub-family G member 8 isoform X2 [K05684]
  SLC9A1 (102436075): sodium/hydrogen exchanger 1 [K05742]
  SLC2A1 (102424587): solute carrier family 2, facilitated glucose transporter member 1 isoform X1 [K07299]
  ADCY2 (102430354): adenylate cyclase type 2 isoform X2 [K08042; EC 4.6.1.1]
  ADCY3 (102442682): adenylate cyclase type 3 [K08043; EC 4.6.1.1]
  ADCY4 (102417969): adenylate cyclase type 4 isoform X1 [K08044; EC 4.6.1.1]
  ADCY5 (102425254): LOW QUALITY PROTEIN: adenylate cyclase type 5 [K08045; EC 4.6.1.1]
  ADCY6 (102433159): LOW QUALITY PROTEIN: adenylate cyclase type 6 [K08046; EC 4.6.1.1]
  ADCY8 (102423495): adenylate cyclase type 8 isoform X1 [K08048; EC 4.6.1.1]
  ADCY9 (102422477): adenylate cyclase type 9 isoform X1 [K08049; EC 4.6.1.1]
  SLC22A7 (102419959): MFS transporter, OCT family, solute carrier family 22 (organic anion transporter), member 7 [K08204]
  RXRA (102430829): retinoic acid receptor RXR-alpha [K08524]
  NR1H4 (102430686): farnesoid X receptor [K08537]
  NR0B2 (102437914): nuclear receptor subfamily 0 group B member 2 [K08563]
  SLC27A5 (102425294): bile acyl-CoA synthetase [K08748; EC 6.2.1.7]
  AQP1 (102435011): aquaporin-1 [K09864]
  AQP4 (102438101): aquaporin-4 [K09866]
  AQP9 (102431121): aquaporin-9 [K09877]
  102439242: aquaporin-9 [K09877]
  102421645: LOW QUALITY PROTEIN: bile salt sulfotransferase-like [K11822; EC 2.8.2.14]
  102431147: bile salt sulfotransferase-like [K11822; EC 2.8.2.14]
  102437703: bile salt sulfotransferase-like [K11822; EC 2.8.2.14]
  SLC9A3 (102419854): sodium/hydrogen exchanger 3 isoform X2 [K12040]
  LDLR (102432506): LOW QUALITY PROTEIN: low-density lipoprotein receptor [K12473]
  SLC4A4 (102433901): electrogenic sodium bicarbonate cotransporter 1 [K13575]
  SLC4A2 (102432248): anion exchange protein 2 [K13855]
  SLC4A5 (102435142): LOW QUALITY PROTEIN: electrogenic sodium bicarbonate cotransporter 4 [K13857]
  SCARB1 (102428887): LOW QUALITY PROTEIN: scavenger receptor class B member 1 [K13885]
  SLC5A1 (102433830): sodium/glucose cotransporter 1 isoform X1 [K14158]
  SLC10A1 (102439544): solute carrier family 10 (sodium/bile acid cotransporter), member 1 [K14341]
  SLC10A2 (102433850): solute carrier family 10 (sodium/bile acid cotransporter), member 2 [K14342]
  NCEH1 (102440686): neutral cholesterol ester hydrolase 1 [K14349; EC 3.1.1.-]
  SLC51A (102432959): organic solute transporter subunit alpha [K14360]
  SLC51B (102420879): organic solute transporter subunit beta [K14361]
  102436958: carbonic anhydrase 2-like [K18245; EC 4.2.1.1]
